D-Amino acid metabolism - Francisella tularensis subsp. novicida U112
KEGG pathway ftx00470
Organism: Francisella tularensis subsp. novicida U112 (Prokaryotes > Bacteria > other Gammaproteobacteria > Francisella)
Genes are placed on KEGG's reference pathway by orthology. The organism may not use every step.
Class: Metabolism > Metabolism of other amino acids

Reactions
* L-Alanine <=> D-Alanine (R00401, EC 5.1.1.1). Catalysed by alanine racemase: alr (AW25_1275), alr (AW25_1725).
* D-Alanine => D-Alanyl-D-alanine. ATP + 2 D-Alanine <=> ADP + Orthophosphate + D-Alanyl-D-alanine (R01150, EC 6.3.2.4). Catalysed by D-alanine-D-alanine ligase: AW25_39.
* D-Glutamine => D-Glutamate. D-Glutamine + H2O <=> D-Glutamate + Ammonia (R01579, EC 3.5.1.2). Catalysed by glutaminase: glsA (AW25_29).
* D-Glutamate => UDP-N-acetylmuramoyl-L-alanyl-D-glutamate. ATP + UDP-N-acetylmuramoyl-L-alanine + D-Glutamate <=> ADP + Orthophosphate + UDP-N-acetylmuramoyl-L-alanyl-D-glutamate (R02783, EC 6.3.2.9). Catalysed by UDP-N-acetylmuramoylalanine--D-glutamate ligase: murD (AW25_1487).
* N-Acetyl-D-glutamate <=> N-Acetyl-L-glutamate (R13097, EC 5.1.1.25). Catalysed by L-Ala-D/L-Glu epimerase / N-acetyl-D-glutamate racemase: AW25_1324.
* L-Glutamate <=> D-Glutamate (R00260, EC 5.1.1.3). Catalysed by glutamate racemase: murI (AW25_833).
* meso-2,6-Diaminoheptanedioate => L-Lysine. meso-2,6-Diaminoheptanedioate <=> L-Lysine + CO2 (R00451, EC 4.1.1.20). Catalysed by diaminopimelate decarboxylase: AW25_261, lysA (AW25_470).
